Hexose metabolism in Nocardioides scoriae

Class: Carbohydrate metabolism. Proteins placed by automatic annotation (unreviewed entries).

Member: aldose 1-epimerase (EC 5.1.3.3). Genes: SAMN04488570_3068 (A0A1H1W7Z7)
  alpha-D-glucose = beta-D-glucose [RHEA:10264]
